D-alanine biosynthesis in Paenactinomyces guangxiensis

Class: Amino-acid biosynthesis. Proteins placed by automatic annotation (unreviewed entries).

Sub-pathway: D-alanine from L-alanine
Step 1 of 1: alanine racemase (EC 5.1.1.1). Genes: alr (H1191_12725, A0A7W2A8Z9), alr (H1191_17135, A0A7W2A9R1)
  L-alanine = D-alanine [RHEA:20249]
